CDP-diacylglycerol degradation in Citrobacter telavivensis

Class: Phospholipid metabolism. Proteins placed by automatic annotation (unreviewed entries).

Sub-pathway: phosphatidate from CDP-diacylglycerol
Step 1 of 1: CDP-diacylglycerol diphosphatase (EC 3.6.1.26). Genes: cdh (GBB84_18800, A0A6L5ECS2)
  a CDP-1,2-diacyl-sn-glycerol + H2O = a 1,2-diacyl-sn-glycero-3-phosphate + CMP + 2 H(+) [RHEA:15221]
